Streptomycin biosynthesis in Brachyspira sp. CAG:700 (metagenomic species pangenome msp_0395)
Subsystem of Gut microbiome atlas model msp_0395, a genome-scale metabolic model of Brachyspira sp. CAG:700 (metagenomic species pangenome msp_0395). It holds 5 reactions.
The model file names no subsystems; reactions are grouped by the subsystem or pathway that their identifiers have in BiGG, VMH, KEGG or MetaCyc, so a group may be only a fragment of its pathway.

reaction | equation | compartment | EC | gene rule | PMID
rxn00216: ATP:D-glucose 6-phosphotransferase | ATP + D-Glucose -> ADP + D-glucose-6-phosphate | cytosol | 2.7.1.1, 2.7.1.2 | - | -
rxn00879: myo-Inositol:NAD+ 2-oxidoreductase | NADH + H+ + 2-Inosose -> NAD + L-Inositol | cytosol | 1.1.1.18 | - | -
rxn00883: 1D-myo-Inositol 3-phosphate phosphahydrolase | H2O + Inositol 3-phosphate -> Phosphate + H+ + L-Inositol | cytosol | 3.1.3.25 | - | -
rxn01675: dTTP:alpha-D-glucose-1-phosphate thymidylyltransferase | Glucose-1-phosphate + TTP <-> PPi + dTDPglucose | cytosol | 2.7.7.24, 2.7.7.33 | - | -
rxn01997: dTDPglucose 4,6-hydro-lyase | dTDPglucose -> H2O + dTDP-4-oxo-6-deoxy-D-glucose | cytosol | 4.2.1.46 | - | -